Organism: Morococcus cerebrosus CIP 81.93, genome GCF_022749515.1 (Betaproteobacteria); 22 of 26 orthologous groups of one pathway present.

- AlaS, Alanyl-tRNA synthetase (COG0013; EC 6.1.1.7): MON37_RS05405 (WP_039410047.1, 874 aa)
- ArgS, Arginyl-tRNA synthetase (COG0018; EC 6.1.1.19): MON37_RS03685 (WP_039407173.1, 572 aa)
- AspS, Aspartyl-tRNA synthetase (COG0173; EC 6.1.1.12): MON37_RS09510 (WP_039407696.1, 602 aa)
- CysS, Cysteinyl-tRNA synthetase (COG0215; EC 6.1.1.16): MON37_RS00680 (WP_039408547.1, 473 aa)
- GatA, Asp-tRNAAsn/Glu-tRNAGln amidotransferase A subunit or related amidase (COG0154; EC 6.3.5.7): MON37_RS05735 (WP_039405893.1, 485 aa), MON37_RS10690 (WP_039410404.1, 498 aa)
- GatB, Asp-tRNAAsn/Glu-tRNAGln amidotransferase B subunit (COG0064): MON37_RS05745 (WP_039405898.1, 476 aa)
- GatC, Asp-tRNAAsn/Glu-tRNAGln amidotransferase C subunit (COG0721): MON37_RS05730 (WP_009312923.1, 96 aa)
- GlyS, Glycyl-tRNA synthetase beta subunit (COG0751; EC 6.1.1.14): MON37_RS01440 (WP_039408855.1, 687 aa)
- GlyQ, Glycyl-tRNA synthetase alpha subunit (COG0752; EC 6.1.1.14): MON37_RS01435 (WP_039408858.1, 298 aa)
- HisS, Histidyl-tRNA synthetase (COG0124; EC 6.1.1.21): MON37_RS06570 (WP_039409966.1, 431 aa)
- IleS, Isoleucyl-tRNA synthetase (COG0060; EC 6.1.1.5): MON37_RS10170 (WP_039408365.1, 930 aa)
- LeuS, Leucyl-tRNA synthetase (COG0495; EC 6.1.1.4): MON37_RS00610 (WP_039407160.1, 936 aa)
- LysU, Lysyl-tRNA synthetase (class II) (COG1190; EC 6.1.1.6): MON37_RS10890 (WP_039406007.1, 503 aa)
- MetG, Methionyl-tRNA synthetase (COG0143; EC 6.1.1.10): MON37_RS11810 (WP_039407048.1, 684 aa)
- PheS, Phenylalanyl-tRNA synthetase alpha subunit (COG0016; EC 6.1.1.20): MON37_RS08200 (WP_039404917.1, 330 aa)
- PheT, Phenylalanyl-tRNA synthetase beta subunit (COG0072; EC 6.1.1.20): MON37_RS08180 (WP_039404923.1, 787 aa)
- ProS, Prolyl-tRNA synthetase (COG0442; EC 6.1.1.15): MON37_RS05455 (WP_039405841.1, 570 aa)
- SerS, Seryl-tRNA synthetase (COG0172; EC 6.1.1.11): MON37_RS08520 (WP_039410661.1, 431 aa)
- TrpS, Tryptophanyl-tRNA synthetase (COG0180; EC 6.1.1.2): MON37_RS05380 (WP_039410051.1, 336 aa)
- TyrS, Tyrosyl-tRNA synthetase (COG0162; EC 6.1.1.1): MON37_RS09680 (WP_039409663.1, 431 aa)
- ThrS, Threonyl-tRNA synthetase (COG0441; EC 6.1.1.3): MON37_RS08220 (WP_039404785.1, 637 aa)
- ValS, Valyl-tRNA synthetase (COG0525; EC 6.1.1.9): MON37_RS10915 (WP_039405996.1, 945 aa)
Not found in this genome: AsnS (COG0017), GRS1 (COG0423), LysS (COG1384), SepRS (COG2024)

Pathway or system: Aminoacyl-tRNA synthetases.
